Organism: Companilactobacillus farciminis. Proteins placed by automatic annotation (unreviewed entries).

Sub-pathway: CoA from (R)-pantothenate
Step 1 of 5: pantothenate kinase (EC 2.7.1.33). Genes: coaA (C5L30_001916, A0A4R5NBC3)
  (R)-pantothenate + ATP = (R)-4'-phosphopantothenate + ADP + H(+) [RHEA:16373]
Step 3 of 5: phosphopantothenoylcysteine decarboxylase (EC 4.1.1.36); phosphopantothenate--cysteine ligase (CTP) (EC 6.3.2.5). Genes: coaBC (C5L30_000715, A0A4R5NCT1)
  N-[(R)-4-phosphopantothenoyl]-L-cysteine + H(+) = (R)-4'-phosphopantetheine + CO2 [RHEA:16793]
  (R)-4'-phosphopantothenate + L-cysteine + CTP = N-[(R)-4-phosphopantothenoyl]-L-cysteine + CMP + diphosphate + H(+) [RHEA:19397]
Step 4 of 5: pantetheine-phosphate adenylyltransferase (EC 2.7.7.3). Genes: coaD (C5L30_000831, A0A4R5NGJ8)
  (R)-4'-phosphopantetheine + ATP + H(+) = 3'-dephospho-CoA + diphosphate [RHEA:19801]
Step 5 of 5: dephospho-CoA kinase (EC 2.7.1.24). Genes: coaE (C5L30_000191, A0A4R5NIS1)
  3'-dephospho-CoA + ATP = ADP + CoA + H(+) [RHEA:18245]

Pathway: coenzyme A biosynthesis (cofactor biosynthesis) in Companilactobacillus farciminis.
